MapMan bin: RNA processing > RNA surveillance > exosome complex > associated co-factor activities > RNA degradation surveillance factor (SOP1)
Species: Utricularia gibba
Database: MapMan bin assignment (PLAZA 5.0)
Identifier: 16.4.1.2.4
Parent bin: RNA processing > RNA surveillance > exosome complex > associated co-factor activities

Genes assigned to this bin (1):
- unitig_46.g18088
